# RNA processing > pre-mRNA splicing > spliceosome assembly and disassembly > RNA helicase activities > RNA helicase (Prp16)

Organism: Brassica napus
Source: MapMan bin assignment (PLAZA 5.0)

Genes assigned to this bin (2):
- A02p01640
- C02p05850

Identifier: 16.2.7.1.6
Parent bin: RNA processing > pre-mRNA splicing > spliceosome assembly and disassembly > RNA helicase activities
